Organism: Bradyrhizobium ivorense. Proteins placed by automatic annotation (unreviewed entries).

Sub-pathway: protoheme from protoporphyrin-IX
Step 1 of 1: protoporphyrin ferrochelatase (EC 4.98.1.1); coproporphyrin ferrochelatase (EC 4.99.1.9). Genes: hemH (CI1B_21360, A0A508T2X2)
  heme b + 2 H(+) = protoporphyrin IX + Fe(2+) [RHEA:22584]
  Fe-coproporphyrin III + 2 H(+) = coproporphyrin III + Fe(2+) [RHEA:49572]

Pathway: protoheme biosynthesis (porphyrin-containing compound metabolism) in Bradyrhizobium ivorense.
